Guanine degradation in Paracoccus halophilus

Class: Purine metabolism. Proteins placed by automatic annotation (unreviewed entries).

Sub-pathway: xanthine from guanine
Step 1 of 1: guanine deaminase (EC 3.5.4.3). Genes: IT41_12000 (A0A099F033)
  guanine + H2O + H(+) = xanthine + NH4(+) [RHEA:14665]
